Oxidative phosphorylation in Amycolatopsis antarctica

Class: Energy metabolism. Proteins placed by automatic annotation (unreviewed entries).

Member: cytochrome-c oxidase (EC 7.1.1.9). Genes: ctaD (CFN78_06070, A0A263D8R2)
  4 Fe(II)-[cytochrome c] + O2 + 8 H(+)(in) = 4 Fe(III)-[cytochrome c] + 2 H2O + 4 H(+)(out) [RHEA:11436]
